Protein homeostasis > proteolysis > protease inhibitor activities
Capsicum annuum, MapMan bin assignment (PLAZA 5.0)

Identifier: 19.4.6
Parent bin: Protein homeostasis > proteolysis
Child terms with annotated genes: Protein homeostasis > proteolysis > protease inhibitor activities > Serpin protease inhibitor (19); Protein homeostasis > proteolysis > protease inhibitor activities > Kunitz protease inhibitor (39); Protein homeostasis > proteolysis > protease inhibitor activities > PR6 protease inhibitor (13); Protein homeostasis > proteolysis > protease inhibitor activities > Cystatin protease inhibitor (18)

Protein homeostasis > proteolysis > protease inhibitor activities > Serpin protease inhibitor (19):
- CAN.G138.17
- CAN.G14.35
- CAN.G143.59
- CAN.G242.3
- CAN.G371.53
- CAN.G371.54
- CAN.G371.55
- CAN.G371.56
- CAN.G371.68
- CAN.G371.69
- CAN.G371.70
- CAN.G371.71
- CAN.G371.72
- CAN.G371.73
- CAN.G371.74
- CAN.G371.75
- CAN.G999.5
- CAN.G999.6
- CAN.G999.7

Protein homeostasis > proteolysis > protease inhibitor activities > Kunitz protease inhibitor (39):
- CAN.G128.72
- CAN.G861.38
- CAN.G1433.10
- CAN.G65.69
- CAN.G929.7
- CAN.G861.40
- CAN.G861.36
- CAN.G765.29
- CAN.G929.8
- CAN.G74.22
- CAN.G861.43
- CAN.G1954.2
- CAN.G929.13
- CAN.G765.32
- CAN.G765.33
- CAN.G929.4
- CAN.G861.39
- CAN.G929.3
- CAN.G149.1
- CAN.G65.71
- CAN.G1611.13
- CAN.G65.70
- CAN.G1611.12
- CAN.G65.72
- CAN.G929.11
- CAN.G1631.6
- CAN.G765.30
- CAN.G765.31
- CAN.G1876.2
- CAN.G883.1
- CAN.G929.6
- CAN.G939.22
- CAN.G929.14
- CAN.G65.68
- CAN.G1156.34
- CAN.G765.34
- CAN.G929.5
- CAN.G929.15
- CAN.G929.9

Protein homeostasis > proteolysis > protease inhibitor activities > PR6 protease inhibitor (13):
CAN.G1098.2, CAN.G1513.6, CAN.G1837.2, CAN.G1837.3, CAN.G1871.1, CAN.G322.28, CAN.G324.21, CAN.G587.57, CAN.G630.1, CAN.G630.2, CAN.G630.3, CAN.G630.4, CAN.G859.1

Protein homeostasis > proteolysis > protease inhibitor activities > Cystatin protease inhibitor (18):
CAN.G1263.18, CAN.G64.24, CAN.G714.1, CAN.G651.3, CAN.G5949.1, CAN.G696.25, CAN.G1529.1, CAN.G449.20, CAN.G732.36, CAN.G767.26, CAN.G65.204, CAN.G1263.16, CAN.G1263.20, CAN.G2073.1, CAN.G370.1, CAN.G64.23, CAN.G1263.19, CAN.G696.24
